UDP-N-acetyl-alpha-D-glucosamine biosynthesis in Roseovarius litoreus

Class: Nucleotide-sugar biosynthesis. Proteins placed by automatic annotation (unreviewed entries).

Sub-pathway: UDP-N-acetyl-alpha-D-glucosamine from N-acetyl-alpha-D-glucosamine 1-phosphate
Step 1 of 1: UDP-N-acetylglucosamine diphosphorylase (EC 2.7.7.23); glucosamine-1-phosphate N-acetyltransferase (EC 2.3.1.157). Genes: glmU (SAMN05443432_102157, A0A1M7CH77)
  N-acetyl-alpha-D-glucosamine 1-phosphate + UTP + H(+) = UDP-N-acetyl-alpha-D-glucosamine + diphosphate [RHEA:13509]
  alpha-D-glucosamine 1-phosphate + acetyl-CoA = N-acetyl-alpha-D-glucosamine 1-phosphate + CoA + H(+) [RHEA:13725]
